Organism: Halomonas caseinilytica. Proteins placed by automatic annotation (unreviewed entries).

Sub-pathway: (R)-pantoate from 3-methyl-2-oxobutanoate
Step 1 of 2: 3-methyl-2-oxobutanoate hydroxymethyltransferase (EC 2.1.2.11). Genes: panB (SAMN05192556_11092, A0A1M6ZC58)
  (6R)-5,10-methylene-5,6,7,8-tetrahydrofolate + 3-methyl-2-oxobutanoate + H2O = 2-dehydropantoate + (6S)-5,6,7,8-tetrahydrofolate [RHEA:11824]
Step 2 of 2: 2-dehydropantoate 2-reductase (EC 1.1.1.169). Genes: SAMN05192556_101353 (A0A1M6NC68)
  (R)-pantoate + NADP(+) = 2-dehydropantoate + NADPH + H(+) [RHEA:16233]

Sub-pathway: beta-alanine from L-aspartate
Step 1 of 1: aspartate 1-decarboxylase (EC 4.1.1.11). Genes: panD (SAMN05192556_11090, A0A1M6ZBL2)
  L-aspartate + H(+) = beta-alanine + CO2 [RHEA:19497]

Sub-pathway: (R)-pantothenate from (R)-pantoate and beta-alanine
Step 1 of 1: pantoate--beta-alanine ligase (AMP-forming) (EC 6.3.2.1). Genes: panC (SAMN05192556_11091, A0A1M6ZBQ9)
  (R)-pantoate + beta-alanine + ATP = (R)-pantothenate + AMP + diphosphate + H(+) [RHEA:10912]

Pathway: (R)-pantothenate biosynthesis (cofactor biosynthesis) in Halomonas caseinilytica.
